L-methionine biosynthesis via salvage pathway in Marinobacter halophilus

Class: Amino-acid biosynthesis. Proteins placed by automatic annotation (unreviewed entries).

Sub-pathway: L-methionine from S-methyl-5-thio-alpha-D-ribose 1-phosphate
Step 1 of 6: S-methyl-5-thioribose-1-phosphate isomerase (EC 5.3.1.23). Genes: mtnA (C7H08_12290, A0A2T1KC53)
  5-(methylsulfanyl)-alpha-D-ribose 1-phosphate = 5-(methylsulfanyl)-D-ribulose 1-phosphate [RHEA:19989]
  5-deoxy-alpha-D-ribose 1-phosphate = 5-deoxy-D-ribulose 1-phosphate [RHEA:61296]
Step 2 of 6: methylthioribulose 1-phosphate dehydratase (EC 4.2.1.109). Genes: mtnB (C7H08_03140, A0A2T1KIA8)
  5-(methylsulfanyl)-D-ribulose 1-phosphate = 5-methylsulfanyl-2,3-dioxopentyl phosphate + H2O [RHEA:15549]
Step 3 of 6: acireductone synthase (EC 3.1.3.77). Genes: mtnC (C7H08_03130, A0A2T1KI33)
  5-methylsulfanyl-2,3-dioxopentyl phosphate + H2O = 1,2-dihydroxy-5-(methylsulfanyl)pent-1-en-3-one + phosphate [RHEA:21700]
Step 5 of 6: acireductone dioxygenase (Ni(2+)-requiring) (EC 1.13.11.53); acireductone dioxygenase (Fe(2+)-requiring) (EC 1.13.11.54). Genes: mtnD (C7H08_03135, A0A2T1KIH2)
  1,2-dihydroxy-5-(methylsulfanyl)pent-1-en-3-one + O2 = 3-(methylsulfanyl)propanoate + CO + formate + 2 H(+) [RHEA:14161]
  1,2-dihydroxy-5-(methylsulfanyl)pent-1-en-3-one + O2 = 4-methylsulfanyl-2-oxobutanoate + formate + 2 H(+) [RHEA:24504]
